One subsystem of EMBL GEMs Syntrophobacter fumaroxidans MPOB, a genome-scale metabolic model of Syntrophobacter fumaroxidans MPOB: 11 reactions and 10 genes.
The model file names no subsystems; reactions are grouped by the subsystem or pathway that their identifiers have in BiGG, VMH, KEGG or MetaCyc, so a group may be only a fragment of its pathway.

1. Murein D,D-carboxypeptidase (murein5p3p) (periplasm), EC 3.4.16.4
   H2O + Two linked disacharide pentapeptide and tripeptide murein units (uncrosslinked, middle of chain) → D-Alanine + Two linked disacharide tetrapeptide and tripeptide murein units (uncrosslinked, middle of chain)  (periplasm)
   Genes: WP_011700840.1 or WP_041440589.1 or WP_083763975.1

2. Murein polymerizing transglycosylase
   2 Undecaprenyl-diphospho-N-acetylmuramoyl-(N-acetylglucosamine)-L-ala-D-glu-meso-2,6-diaminopimeloyl-D-ala-D-ala [cytosol] → 2 H+ [cytosol] + 2 Undecaprenyl diphosphate [cytosol] + Two linked disacharide pentapeptide murein units (uncrosslinked, middle of chain) [periplasm]
   Genes: WP_011697164.1 or WP_011699077.1 or WP_011699521.1 or WP_011700261.1 or WP_083764207.1 or (WP_011697164.1 and WP_011697898.1) or (WP_011697898.1 and WP_011699077.1)

3. Murein crosslinking transpeptidase 1A:(A2pm->D-ala) (periplasm)
   Two linked disacharide pentapeptide murein units (uncrosslinked, middle of chain) → D-Alanine + Two disacharide linked murein units, pentapeptide crosslinked tetrapeptide (A2pm->D-ala) (middle of chain)  (periplasm)
   Genes: WP_011697164.1 or WP_011699435.1 or WP_083764207.1

4. Murein D,D-carboxypeptidase (murein5px4p) (periplasm), EC 3.4.16.4
   H2O + Two disacharide linked murein units, pentapeptide crosslinked tetrapeptide (A2pm->D-ala) (middle of chain) → D-Alanine + Two disacharide linked murein units, tetrapeptide corsslinked tetrapeptide (A2pm->D-ala) (middle of chain)  (periplasm)
   Genes: WP_011700840.1 or WP_041440589.1 or WP_083763975.1

5. Murein crosslinking transpeptidase 1B:(A2pm->A2pm) (periplasm)
   Two linked disacharide pentapeptide murein units (uncrosslinked, middle of chain) → D-Alanyl-D-alanine + Two disacharide linked murein units, pentapeptide corsslinked tripeptide (A2pm->A2pm) (middle of chain)  (periplasm)
   Genes: WP_011697164.1 or WP_011699435.1 or WP_083764207.1

6. Murein L,D-carboxypeptidase (murein5px3p) (periplasm), EC 3.4.17.13
   H2O + Two disacharide linked murein units, pentapeptide corsslinked tripeptide (A2pm->A2pm) (middle of chain) → D-Alanyl-D-alanine + Two disacharide linked murein units, tripeptide crosslinked tripeptide (A2pm->A2pm) (middle of chain)  (periplasm)

7. Murein D,D-carboxypeptidase (murein5p5p) (periplasm), EC 3.4.16.4
   H2O + Two linked disacharide pentapeptide murein units (uncrosslinked, middle of chain) → D-Alanine + Two linked disacharide pentapeptide and tetrapeptide murein units (uncrosslinked, middle of chain)  (periplasm)
   Genes: WP_011700840.1 or WP_041440589.1 or WP_083763975.1

8. Murein D,D-carboxypeptidase (murein5p4p) (periplasm), EC 3.4.16.4
   H2O + Two linked disacharide pentapeptide and tetrapeptide murein units (uncrosslinked, middle of chain) → D-Alanine + Two linked disacharide tetrapeptide murein units (uncrosslinked, middle of chain)  (periplasm)
   Genes: WP_011700840.1 or WP_041440589.1 or WP_083763975.1

9. Murein polymerizing transglycosylase 2 (three linked units)
   Undecaprenyl-diphospho-N-acetylmuramoyl-(N-acetylglucosamine)-L-ala-D-glu-meso-2,6-diaminopimeloyl-D-ala-D-ala [cytosol] + Two linked disacharide pentapeptide murein units (uncrosslinked, middle of chain) [periplasm] → H+ [cytosol] + Undecaprenyl diphosphate [cytosol] + Three linked disacharide pentapeptide murein units (uncrosslinked, middle of chain) [periplasm]
   Genes: WP_011697164.1 or WP_011699077.1 or WP_083764207.1 or (WP_011697164.1 and WP_011697898.1) or (WP_011697898.1 and WP_011699077.1)

10. Murein crosslinking transpeptidase 1A:(A2pm->D-ala) (periplasm)
   Three linked disacharide pentapeptide murein units (uncrosslinked, middle of chain) → 2 D-Alanine + Three disacharide linked murein units (pentapeptide crosslinked tetrapeptide (A2pm->D-ala) tetrapeptide corsslinked tetrapeptide (A2pm->D-ala)) (middle of chain)  (periplasm)
   Genes: WP_011697164.1 or WP_011699435.1 or WP_083764207.1

11. Murein D,D-carboxypeptidase (murein5px4px4p) (periplasm), EC 3.4.16.4
   H2O + Three disacharide linked murein units (pentapeptide crosslinked tetrapeptide (A2pm->D-ala) tetrapeptide corsslinked tetrapeptide (A2pm->D-ala)) (middle of chain) → D-Alanine + Three disacharide linked murein units (tetrapeptide crosslinked tetrapeptide (A2pm->D-ala) & tetrapeptide corsslinked tetrapeptide (A2pm->D-ala)) (middle of chain)  (periplasm)
   Genes: WP_011700840.1 or WP_041440589.1 or WP_083763975.1

Genes: WP_011697164.1, WP_011699435.1, WP_083764207.1, WP_011700840.1, WP_041440589.1, WP_083763975.1, WP_011699077.1, WP_011699521.1, WP_011700261.1, WP_011697898.1

Subsystem: Murein Biosynthesis